# Protein biosynthesis > ribosome biogenesis > rRNA biosynthesis > post-transcriptional rRNA modification > pseudouridylation > H/ACA small nucleolar ribonucleoprotein (snoRNP) rRNA pseudouridylation complex > core component Gar1

Organism: Sorghum bicolor
Source: MapMan bin assignment (PLAZA 5.0)

Genes assigned to this bin (1):
- LOC8071965 (putative H/ACA ribonucleoprotein complex subunit 1-like protein 1)

Identifier: 17.1.1.2.2.1.2
Parent bin: Protein biosynthesis > ribosome biogenesis > rRNA biosynthesis > post-transcriptional rRNA modification > pseudouridylation > H/ACA small nucleolar ribonucleoprotein (snoRNP) rRNA pseudouridylation complex
